Pathway: C5-Branched dibasic acid metabolism - Croceicoccus naphthovorans
KEGG pathway cna00660
Organism: Croceicoccus naphthovorans (Prokaryotes > Bacteria > Alphaproteobacteria > Croceicoccus)
Genes are placed on KEGG's reference pathway by orthology. The organism may not use every step.
Only part of this genome's gene assignments is listed here.
Class: Metabolism > Carbohydrate metabolism

## Isoleucine biosynthesis, pyruvate => 2-oxobutanoate (module M00535, partly present)
(1) Pyruvate => (R)-2-Methylmalate. Reaction R07399.
(2) (R)-2-Methylmalate <=> 2-Methylmaleate. (R)-2-Methylmalate <=> 2-Methylmaleate + H2O (R03896, EC 4.2.1.35). Catalysed by 3-isopropylmalate/(R)-2-methylmalate dehydratase large subunit: AB433_00870; 3-isopropylmalate/(R)-2-methylmalate dehydratase small subunit: AB433_00885, AB433_04625.
(3) 2-Methylmaleate <=> D-erythro-3-Methylmalate. 2-Methylmaleate + H2O <=> D-erythro-3-Methylmalate (R03898, EC 4.2.1.35). Catalysed by 3-isopropylmalate/(R)-2-methylmalate dehydratase large subunit: AB433_00870; 3-isopropylmalate/(R)-2-methylmalate dehydratase small subunit: AB433_00885, AB433_04625.
(4) D-erythro-3-Methylmalate <=> 2-Oxobutanoate. 2-Oxobutanoate + CO2 + NADH + H+ <=> D-erythro-3-Methylmalate + NAD+ (R00994, EC 1.1.1.85). Catalysed by 3-isopropylmalate dehydrogenase: AB433_05600.

## Further reactions
- Pyruvate => (S)-2-Acetolactate. (S)-2-Acetolactate + CO2 <=> 2 Pyruvate (R00226, EC 2.2.1.6). Catalysed by acetolactate synthase I/II/III large subunit: AB433_06840; acetolactate synthase I/III small subunit: AB433_06835.
- Itaconate <=> Itaconyl-CoA. ATP + Itaconate + CoA <=> ADP + Orthophosphate + Itaconyl-CoA (R02404, EC 6.2.1.5). Catalysed by succinyl-CoA synthetase alpha subunit: AB433_05920; succinyl-CoA synthetase beta subunit: sucC (AB433_01405).
